CMP-3-deoxy-D-manno-octulosonate biosynthesis in gamma proteobacterium HTCC2207

Class: Nucleotide-sugar biosynthesis. Proteins placed by automatic annotation (unreviewed entries).

Sub-pathway: CMP-3-deoxy-D-manno-octulosonate from 3-deoxy-D-manno-octulosonate and CTP
Step 1 of 1: 3-deoxy-manno-octulosonate cytidylyltransferase (EC 2.7.7.38). Genes: kdsB (GB2207_01297, Q1YTU0)
  3-deoxy-alpha-D-manno-oct-2-ulosonate + CTP = CMP-3-deoxy-beta-D-manno-octulosonate + diphosphate [RHEA:23448]
